Organism: Sphingobium subterraneum. Proteins placed by automatic annotation (unreviewed entries).

Member: 3-hydroxyacyl-CoA dehydrogenase (EC 1.1.1.35). Genes: FHS92_000818 (A0A841J4D4), FHS92_001434 (A0A841J565)
  a (3S)-3-hydroxyacyl-CoA + NAD(+) = a 3-oxoacyl-CoA + NADH + H(+) [RHEA:22432]

Pathway: fatty acid beta-oxidation (lipid metabolism) in Sphingobium subterraneum.
